Phototransduction - Sceloporus undulatus (fence lizard)
KEGG pathway sund04744
Organism: Sceloporus undulatus (fence lizard) (Eukaryotes > Animals > Reptiles > Squamata)
Genes are placed on KEGG's reference pathway by orthology. The organism may not use every step.
Class: Organismal Systems > Sensory system

## Interactions and regulation (reference wiring, genes placed by orthology)
Key: -> activation, -| inhibition, => induced expression, =| repressed expression, --- binding, -+- dissociation, ..> indirect effect, -/- lost interaction, ... state change.
Calcium cation --- GUCA1A group (GUCA1A, GUCA1B, 121917200 [GUCA1], 121917222 [GUCA1], 121919684 [GUCA1], 121931494 [GUCA1])
GUCA1A group -| GUCY2D/121926282 [GUCY2F]
GUCY2D/121926282 [GUCY2F] -> 3',5'-Cyclic GMP
RCVRN -| GRK7/GRK1
RCVRN --- Calcium cation
Calcium cation --- CALM3 group (CALM3, CALM2, CALM1, CALML4, CALML6, 121915509 [CALM])
CALM3 group -| CNGA1/CNGB1
3',5'-Cyclic GMP --- CNGA1/CNGB1
RCVRN -+- Calcium cation
GRK7/GRK1 -| RHO/121928790 [RHO] (phosphorylation)
RHO/121928790 [RHO] -> GNAT1/GNAT2/GNB1
GNAT1/GNAT2/GNB1 -> PDE6B
SAG -| RHO/121928790 [RHO]
RGS9 -| GNAT1/GNAT2/GNB1
Magnesium cation --- GUCA1A group
GUCA1A group -> GUCY2D/121926282 [GUCY2F]
RHO/121928790 [RHO] --- 11-cis-Retinal
Retinal --- RHO/121928790 [RHO]
3',5'-Cyclic GMP -+- CNGA1/CNGB1

## Genes
GRK7 (121926933): rhodopsin kinase GRK7 [K00909; EC 2.7.11.14]
GRK1 (121933941): rhodopsin kinase GRK1 [K00909; EC 2.7.11.14]
CALM3 (121915316): calmodulin-3 [K02183]
121915509: calmodulin-1 [K02183]
CALM2 (121921338): calmodulin-2 [K02183]
CALM1 (121930342): calmodulin-1 [K02183]
CALML4 (121933110): calmodulin-like protein 4 isoform X1 [K02183]
CALML6 (121936891): calmodulin-like protein 6 [K02183]
RHO (121922448): rhodopsin [K04250]
121928790: rhodopsin [K04250]
GNB1 (121936630): guanine nucleotide-binding protein G(I)/G(S)/G(T) subunit beta-1 [K04536]
GNAT1 (121921535): guanine nucleotide-binding protein G(t) subunit alpha 1/2 [K04631]
GNAT2 (121928282): guanine nucleotide-binding protein G(t) subunit alpha 1/2 [K04631]
CNGA1 (121930314): cyclic nucleotide gated channel alpha 1 [K04948]
CNGB1 (121914870): cyclic nucleotide gated channel beta 1 [K04952]
121917200: guanylyl cyclase-activating protein 3-like [K08328]
121917222: guanylyl cyclase-activating protein 3-like [K08328]
121919684: guanylyl cyclase-activating protein 2-like [K08328]
GUCA1A (121928820): guanylyl cyclase-activating protein 1 [K08328]
GUCA1B (121929436): guanylyl cyclase-activating protein 2 [K08328]
121931494: guanylyl cyclase-activating protein 1-like [K08328]
GUCY2D (121934439): retinal guanylyl cyclase 1 isoform X1 [K12321; EC 4.6.1.2]
121926282: LOW QUALITY PROTEIN: retinal guanylyl cyclase 2-like [K12322; EC 4.6.1.2]
PDE6B (121920558): rod cGMP-specific 3',5'-cyclic phosphodiesterase subunit beta [K13756; EC 3.1.4.35]
RCVRN (121935540): recoverin [K13764]
RGS9 (121921517): regulator of G-protein signaling 9 [K13765]
SAG (121925483): S-arrestin [K19627]
